Organism: Homo sapiens

Predicted complexes listed under this subunit:
1. [this subunit], NUBP2 [hu.MAP3]
2. [this subunit], ARSA, MESD [hu.MAP3]
3. [this subunit], NUBPL, NUBP2 [hu.MAP3]
4. [this subunit], NUBP1, NUBP2 [hu.MAP3]
5. [this subunit], ARMC6, SMARCAL1 [hu.MAP2]
6. [this subunit], ARSA, MESD, NT5C1A [hu.MAP3]
7. [this subunit], ARMC6, METTL9, SMARCAL1 [hu.MAP2]
8. [this subunit], GART, IRAK1, GGT7, NUBP2 [hu.MAP3]
9. [this subunit], NPY2R, ECPAS, ARMC6, ZC3H12C, SMARCAL1 [hu.MAP2]
10. [this subunit], LAMP2, GPD1, MICB, HDHD3, SERHL2, GDF3 [hu.MAP3]

Subunit: SCO2